A KEGG organism pathway
Organism: Thalassospira indica (Prokaryotes > Bacteria > Alphaproteobacteria > Thalassospira)
The steps and any description are KEGG's general ones. This genome's genes are matched to them by orthology.
Only part of this genome's gene assignments is listed here.

[Reaction sequence 1]
(1) UDP-glucose => UDP-glucuronate. UDP-glucose + H2O + 2 NAD+ <=> UDP-glucuronate + 2 NADH + 2 H+ (R00286, EC 1.1.1.22). Catalysed by UDPglucose 6-dehydrogenase: DY252_14990.
(2) UDP-glucuronate <=> UDP-D-galacturonate (R01385, EC 5.1.3.6). Catalysed by UDP-glucuronate 4-epimerase: DY252_06875.

[Further reactions]
- L-Gulonate <=> L-Gulono-1,4-lactone. L-Gulono-1,4-lactone + H2O <=> L-Gulonate (R02933, EC 3.1.1.17). Catalysed by gluconolactonase: DY252_12540.
- D-Glucuronolactone <=> D-Glucarate. D-Glucuronolactone + NAD+ + 2 H2O <=> D-Glucarate + NADH + H+ (R02957, EC 1.2.1.3). Catalysed by aldehyde dehydrogenase (NAD+): DY252_04420, DY252_12995, DY252_17310.
- 5-Dehydro-4-deoxy-D-glucarate <=> 2,5-Dioxopentanoate. 5-Dehydro-4-deoxy-D-glucarate <=> 2,5-Dioxopentanoate + H2O + CO2 (R02279, EC 4.2.1.41). Catalysed by 5-dehydro-4-deoxyglucarate dehydratase: kdgD (DY252_16320).
- 2,5-Dioxopentanoate <=> 2-Oxoglutarate. 2,5-Dioxopentanoate + NADP+ + H2O <=> 2-Oxoglutarate + NADPH + H+ (R00264, EC 1.2.1.26, 1.2.1.3). Catalysed by aldehyde dehydrogenase (NAD+): DY252_04420, DY252_12995, DY252_17310; 2,5-dioxopentanoate dehydrogenase: DY252_07990.
- D-Galacturonate => D-Galactaro-1,5-lactone. D-Galacturonate + NAD+ <=> D-Galactaro-1,5-lactone + NADH + H+ (R10841, EC 1.1.1.203). Catalysed by uronate dehydrogenase: DY252_16300.
- L-Arabinonate <=> 2-Dehydro-3-deoxy-L-arabinonate. L-Arabinonate <=> 2-Dehydro-3-deoxy-L-arabinonate + H2O (R02522, EC 4.2.1.25). Catalysed by L-arabonate dehydrase: DY252_15570.
- 3-Dehydro-L-gulonate => 3-Dehydro-L-gulonate 6-phosphate. 3-Dehydro-L-gulonate + ATP <=> 3-Dehydro-L-gulonate 6-phosphate + ADP (R07127, EC 2.7.1.53). Catalysed by L-xylulokinase: DY252_19295.

Name of this pathway: Ascorbate and aldarate metabolism - Thalassospira indica
KEGG pathway tii00053
Class: Metabolism > Carbohydrate metabolism

[Modules complete in this genome]
- UDP-GlcA/GalA biosynthesis, UDP-Glc => UDP-GlcA => UDP-GalA (M00999)
